Other glycan degradation - Mixta gaviniae
KEGG pathway pgz00511
Organism: Mixta gaviniae (Prokaryotes > Bacteria > Enterobacteria > Mixta)
Derived from the reference map by orthology, which does not show that the pathway is active here.
Class: Metabolism > Glycan biosynthesis and metabolism

Genes
  lacZ (C2E15_00615): beta-galactosidase [K01190; EC 3.2.1.23]
  C2E15_02860: beta-N-acetylhexosaminidase [K12373; EC 3.2.1.52]
  C2E15_10530: glycoside hydrolase family 2 [K01192; EC 3.2.1.25]
